Pentose phosphate pathway - Corynebacterium kalinowskii
KEGG pathway ckw00030
Organism: Corynebacterium kalinowskii (Prokaryotes > Bacteria > Actinomycetota > Corynebacterium)
The steps and any description are KEGG's general ones. This genome's genes are matched to them by orthology.
Class: Metabolism > Carbohydrate metabolism

The pentose phosphate pathway is a process of glucose turnover that produces NADPH as reducing equivalents and pentoses as essential parts of nucleotides. There are two different phases in the pathway. One is irreversible oxidative phase in which glucose-6P is converted to ribulose-5P by oxidative decarboxylation, and NADPH is generated. The other is reversible non-oxidative phase in which phosphorylated sugars are interconverted to generate xylulose-5P, ribulose-5P, and ribose-5P. Phosphoribosyl pyrophosphate (PRPP) formed from ribose-5P is an activated compound used in the biosynthesis of histidine and purine/pyrimidine nucleotides. This pathway map also shows the Entner-Doudoroff pathway where 6-P-gluconate is dehydrated and then cleaved into pyruvate and glyceraldehyde-3P.

Pentose phosphate pathway (Pentose phosphate cycle) (module M00004, complete in this genome)
1) beta-D-Glucose 6-phosphate => D-Glucono-1,5-lactone 6-phosphate. beta-D-Glucose 6-phosphate + NADP+ <=> D-Glucono-1,5-lactone 6-phosphate + NADPH + H+ (R02736, EC 1.1.1.363, 1.1.1.49). Catalysed by glucose-6-phosphate 1-dehydrogenase: zwf (CKALI_06020). Alternatively: beta-D-Glucose 6-phosphate + NAD+ <=> D-Glucono-1,5-lactone 6-phosphate + NADH + H+ (R10907, EC 1.1.1.363). Catalysed by glucose-6-phosphate 1-dehydrogenase: zwf.
2) D-Glucono-1,5-lactone 6-phosphate => 6-Phospho-D-gluconate. D-Glucono-1,5-lactone 6-phosphate + H2O <=> 6-Phospho-D-gluconate (R02035, EC 3.1.1.31). Catalysed by 6-phosphogluconolactonase: pgl (CKALI_06030).
3) 6-Phospho-D-gluconate => D-Ribulose 5-phosphate. 6-Phospho-D-gluconate + NADP+ <=> D-Ribulose 5-phosphate + CO2 + NADPH + H+ (R01528, EC 1.1.1.44). Catalysed by 6-phosphogluconate dehydrogenase: gndA (CKALI_05425). Alternatively: 6-Phospho-D-gluconate + NAD+ <=> D-Ribulose 5-phosphate + CO2 + NADH + H+ (R10221, EC 1.1.1.343). Catalysed by 6-phosphogluconate dehydrogenase: gndA.
4) D-Ribulose 5-phosphate <=> D-Xylulose 5-phosphate (R01529, EC 5.1.3.1). Catalysed by ribulose-phosphate 3-epimerase: rpe (CKALI_06105).
5) From the product of step 3: D-Ribulose 5-phosphate <=> D-Ribose 5-phosphate. D-Ribose 5-phosphate <=> D-Ribulose 5-phosphate (R01056, EC 5.3.1.6). Catalysed by ribose 5-phosphate isomerase B: rpiB (CKALI_02895).
6) D-Ribose 5-phosphate + D-Xylulose 5-phosphate <=> Sedoheptulose 7-phosphate + D-Glyceraldehyde 3-phosphate. Sedoheptulose 7-phosphate + D-Glyceraldehyde 3-phosphate <=> D-Ribose 5-phosphate + D-Xylulose 5-phosphate (R01641, EC 2.2.1.1). Catalysed by transketolase: tkt (CKALI_06010).
7) Sedoheptulose 7-phosphate + D-Glyceraldehyde 3-phosphate <=> D-Erythrose 4-phosphate + D-Fructose 6-phosphate (R08575, EC 2.2.1.2). Catalysed by transaldolase: tal (CKALI_06015).
8) D-Erythrose 4-phosphate + D-Xylulose 5-phosphate <=> D-Fructose 6-phosphate + D-Glyceraldehyde 3-phosphate. D-Fructose 6-phosphate + D-Glyceraldehyde 3-phosphate <=> D-Erythrose 4-phosphate + D-Xylulose 5-phosphate (R01067, EC 2.2.1.1). Catalysed by transketolase: tkt.
9) D-Fructose 6-phosphate <=> alpha-D-Glucose 6-phosphate. alpha-D-Glucose 6-phosphate <=> D-Fructose 6-phosphate (R13199, EC 5.3.1.9). Catalysed by glucose-6-phosphate isomerase: pgi (CKALI_08555).
10) alpha-D-Glucose 6-phosphate <=> beta-D-Glucose 6-phosphate (R02739, EC 5.3.1.9). Catalysed by glucose-6-phosphate isomerase: pgi.

Formaldehyde assimilation, ribulose monophosphate pathway (module M00345, partly present)
1) D-Ribulose 5-phosphate + Formaldehyde <=> D-arabino-Hex-3-ulose 6-phosphate. Reaction R05338. No gene is listed for this step.
2) D-arabino-Hex-3-ulose 6-phosphate <=> D-Fructose 6-phosphate. Reaction R05339. No gene is listed for this step.
3) D-Fructose 6-phosphate => D-Fructose 1,6-bisphosphate. ATP + D-Fructose 6-phosphate <=> ADP + D-Fructose 1,6-bisphosphate (R00756, EC 2.7.1.11). Catalysed by ATP-dependent phosphofructokinase / diphosphate-dependent phosphofructokinase: pfkA (CKALI_04755).
4) D-Fructose 1,6-bisphosphate <=> D-Glyceraldehyde 3-phosphate. D-Fructose 1,6-bisphosphate <=> Glycerone phosphate + D-Glyceraldehyde 3-phosphate (R01068, EC 4.1.2.13). Catalysed by fructose-bisphosphate aldolase, class II: fba (CKALI_01480).

Further reactions
D-Ribose 5-phosphate <=> 5-Phospho-alpha-D-ribose 1-diphosphate. ATP + D-Ribose 5-phosphate <=> AMP + 5-Phospho-alpha-D-ribose 1-diphosphate (R01049, EC 2.7.6.1). Catalysed by ribose-phosphate pyrophosphokinase: prs (CKALI_08120).
D-Fructose 6-phosphate <=> D-Fructose 1,6-bisphosphate. Diphosphate + D-Fructose 6-phosphate <=> Orthophosphate + D-Fructose 1,6-bisphosphate (R00764, EC 2.7.1.90). Catalysed by ATP-dependent phosphofructokinase / diphosphate-dependent phosphofructokinase: pfkA.
D-Fructose 1,6-bisphosphate => D-Fructose 6-phosphate. D-Fructose 1,6-bisphosphate + H2O <=> D-Fructose 6-phosphate + Orthophosphate (R00762, EC 3.1.3.11). Catalysed by fructose-1,6-bisphosphatase II: glpX (CKALI_07890).
alpha-D-Glucose 6-phosphate <=> beta-D-Fructose 6-phosphate (R02740, EC 5.3.1.9). Catalysed by glucose-6-phosphate isomerase: pgi.
alpha-D-Ribose 1-phosphate <=> D-Ribose 5-phosphate (R01057, EC 5.4.2.2). Catalysed by phosphoglucomutase: pgm (CKALI_02315).
2-Deoxy-D-ribose 5-phosphate <=> D-Glyceraldehyde 3-phosphate. 2-Deoxy-D-ribose 5-phosphate <=> D-Glyceraldehyde 3-phosphate + Acetaldehyde (R01066, EC 4.1.2.4). Catalysed by deoxyribose-phosphate aldolase: deoC1 (CKALI_03325), deoC2 (CKALI_10610).

Modules complete in this genome
Pentose phosphate pathway (Pentose phosphate cycle) (M00004)
PRPP biosynthesis, ribose-5P => PRPP (M00005)
Pentose phosphate pathway, oxidative phase, glucose-6P => ribulose-5P (M00006)
Pentose phosphate pathway, non-oxidative phase, fructose-6P => ribose-5P (M00007)
